A KEGG organism pathway
Organism: Naumovozyma castellii (Eukaryotes > Fungi > Ascomycetes > Saccharomycetes)
Genes are placed on KEGG's reference pathway by orthology. The organism may not use every step.

Interactions and regulation (reference wiring, genes placed by orthology):
NCAS0G01000 binds NCAS0C04800.
NCAS0F00440 binds NCAS0A07450/NCAS0D01590.

Genes:
NCAS0D01720 (NCAS_0D01720): peptidylprolyl isomerase ESS1 [K09578; EC 5.2.1.8]
NCAS0A04860 (NCAS_0A04860): uncharacterized protein [K11648]
NCAS0H02450 (NCAS_0H02450): uncharacterized protein [K15436]
NCAS0E03900 (NCAS_0E03900): histone acetyltransferase GCN5 [K06062; EC 2.3.1.48]
NCAS0A02280 (NCAS_0A02280): transcription elongation factor SPT4 [K15171]
NCAS0H02610 (NCAS_0H02610): transcription elongation factor SPT5 [K15172]
NCAS0A07450 (NCAS_0A07450): exportin CRM1 [K14290]
NCAS0D01590 (NCAS_0D01590): uncharacterized protein [K14290]
NCAS0F00440 (NCAS_0F00440): Ran GTPase GSP2 [K07936]
NCAS0G01000 (NCAS_0G01000): ESCRT-0 subunit protein VPS27 [K12182]
NCAS0C04800 (NCAS_0C04800): ubiquitin-binding ESCRT-I subunit protein STP22 [K12183]
NCAS0A05350 (NCAS_0A05350): ESCRT-III subunit protein VPS20 [K12195]
NCAS0A04190 (NCAS_0A04190): ESCRT-III subunit protein SNF7 [K12194]
NCAS0B00510 (NCAS_0B00510): uncharacterized protein [K12200]
NCAS0A15130 (NCAS_0A15130): AAA family ATPase VPS4 [K12196]

The pathway described above: Viral life cycle - HIV-1 - Naumovozyma castellii
KEGG pathway ncs03250
Class: Genetic Information Processing > Information processing in viruses
